Organism: Cardiobacterium valvarum. Proteins placed by automatic annotation (unreviewed entries).

Sub-pathway: S-adenosyl-L-methionine from L-methionine
Step 1 of 1: methionine adenosyltransferase (EC 2.5.1.6). Genes: metK (NCTC13294_00880, A0A381E4E5)
  L-methionine + ATP + H2O = S-adenosyl-L-methionine + phosphate + diphosphate [RHEA:21080]

Pathway: S-adenosyl-L-methionine biosynthesis (amino-acid biosynthesis) in Cardiobacterium valvarum.
